Organism: Acer truncatum
Source: MapMan bin assignment (PLAZA 5.0)

Genes assigned to this bin (1):
- Atru.chr5.1295

MapMan bin: Protein biosynthesis > ribosome biogenesis > small ribosomal subunit (SSU) > SSU processome > pre-40S ribosomal subunit nuclear assembly > UtpA module > assembly factor (SWA1)
Identifier: 17.1.3.2.1.2.3
Parent bin: Protein biosynthesis > ribosome biogenesis > small ribosomal subunit (SSU) > SSU processome > pre-40S ribosomal subunit nuclear assembly > UtpA module
